Organism: Photorhabdus asymbiotica subsp. asymbiotica ATCC 43949. Proteins placed by automatic annotation (unreviewed entries).

Member: glucosamine-1-phosphate N-acetyltransferase (EC 2.3.1.157); UDP-N-acetylglucosamine diphosphorylase (EC 2.7.7.23). Genes: glmU (PAU_00034, C7BU14)
  alpha-D-glucosamine 1-phosphate + acetyl-CoA = N-acetyl-alpha-D-glucosamine 1-phosphate + CoA + H(+) [RHEA:13725]
  N-acetyl-alpha-D-glucosamine 1-phosphate + UTP + H(+) = UDP-N-acetyl-alpha-D-glucosamine + diphosphate [RHEA:13509]

Pathway: LPS lipid A biosynthesis (bacterial outer membrane biogenesis) in Photorhabdus asymbiotica subsp. asymbiotica ATCC 43949.
